Galactose metabolism in Sphingobacterium puteale

Class: Carbohydrate metabolism. Proteins placed by automatic annotation (unreviewed entries).

Member: UDP-glucose--hexose-1-phosphate uridylyltransferase (EC 2.7.7.12). Genes: D7322_02440 (A0A420W4S4)
  alpha-D-galactose 1-phosphate + UDP-alpha-D-glucose = alpha-D-glucose 1-phosphate + UDP-alpha-D-galactose [RHEA:13989]
Member: UDP-glucose 4-epimerase (EC 5.1.3.2). Genes: galE (D7322_11455, A0A420VYH3)
  UDP-alpha-D-glucose = UDP-alpha-D-galactose [RHEA:22168]
